16S rRNA modification in Methyloligella GL2

Genome GCF_013341275.1 (Alphaproteobacteria); 10 of 16 orthologous groups present.

- RsmA, 16S rRNA A1518 and A1519 N6-dimethyltransferase RsmA/KsgA/DIM1 (COG0030; EC 2.1.1.182): HT051_RS08410 (WP_174541620.1, 282 aa)
  adenosine(1518)/adenosine(1519) in 16S rRNA + 4 S-adenosyl-L-methionine = N(6)-dimethyladenosine(1518)/N(6)-dimethyladenosine(1519) in 16S rRNA + 4 S-adenosyl-L-homocysteine + 4 H(+)
- RsmB, 16S rRNA C967 or C1407 C5-methylase, RsmB/RsmF family (COG0144; EC 2.1.1.176): HT051_RS01225 (WP_174540346.1, 448 aa), HT051_RS06970 (WP_174541367.1, 430 aa)
  cytidine(967) in 16S rRNA + S-adenosyl-L-methionine = 5-methylcytidine(967) in 16S rRNA + S-adenosyl-L-homocysteine + H(+)
- RsmD, 16S rRNA G966 N2-methylase RsmD (COG0742; EC 2.1.1.171): HT051_RS13390 (WP_174542498.1, 189 aa)
  guanosine(966) in 16S rRNA + S-adenosyl-L-methionine = N(2)-methylguanosine(966) in 16S rRNA + S-adenosyl-L-homocysteine + H(+)
- RsmE, 16S rRNA U1498 N3-methylase RsmE (COG1385; EC 2.1.1.193): HT051_RS13325 (WP_174542487.1, 243 aa)
  uridine(1498) in 16S rRNA + S-adenosyl-L-methionine = N(3)-methyluridine(1498) in 16S rRNA + S-adenosyl-L-homocysteine + H(+)
- RsmG, 16S rRNA G527 N7-methylase RsmG (COG0357; EC 2.1.1.170): HT051_RS01650 (WP_174540419.1, 234 aa)
  guanosine(527) in 16S rRNA + S-adenosyl-L-methionine = N(7)-methylguanosine(527) in 16S rRNA + S-adenosyl-L-homocysteine
- RmsH, 16S rRNA C1402 N4-methylase RsmH (COG0275; EC 2.1.1.199): HT051_RS11425 (WP_246810255.1, 322 aa)
  cytidine(1402) in 16S rRNA + S-adenosyl-L-methionine = N(4)-methylcytidine(1402) in 16S rRNA + S-adenosyl-L-homocysteine + H(+)
- RsmI, 16S rRNA C1402 (ribose-2'-O) methylase RsmI (COG0313; EC 2.1.1.198): HT051_RS00980 (WP_246810128.1, 313 aa)
  cytidine(1402) in 16S rRNA + S-adenosyl-L-methionine = 2'-O-methylcytidine(1402) in 16S rRNA + S-adenosyl-L-homocysteine + H(+)
- RimM, 16S rRNA maturation factor RimM (COG0806): HT051_RS02450 (WP_174540565.1, 183 aa)
- YbeY, 16S rRNA maturation RNase YbeY (COG0319): HT051_RS14865 (WP_174542753.1, 200 aa)
- RlmE, 16S rRNA U1369 methylase RlmE/FtsJ (COG0293): HT051_RS06940 (WP_174541362.1, 239 aa)
Not found in this genome: RsmC (COG2813), RsuA (COG1187), IMP4 (COG2136), Nop10 (COG2260), Tsr3 (COG2042), GAR1 (COG3277)
